Regulon: Tp7g29380 targets
Species: Thellungiella parvula
Database: PlantRegMap
Method: promoter scan with the factor's binding motif, no further support

Genes with the motif in their promoter (200):
Tp5g31170, Tp7g22310, Tp1g15070, Tp2g12140, Tp1g15930, Tp1g00490, Tp7g22660, Tp6g31170, Tp7g11650, Tp1g28050, Tp3g00970, Tp6g00340, Tp1g20940, Tp5g33260, Tp1g38530, Tp3g10160, Tp3g05380, Tp2g22360, Tp6g21000, Tp2g09240, Tp1g01910, Tp1g13590, Tp5g23080, Tp2g28130, Tp1g13260,
Tp1g20930, Tp1g29370, Tp3g28110, Tp6g03080, Tp1g02460, Tp4g13750, Tp5g04130, Tp7g02870, Tp5g19240, Tp3g00690, Tp7g19650, Tp7g17610, Tp6g27770, Tp6g01790, Tp6g31720, Tp6g33300, Tp7g27320, Tp6g33680, Tp2g18240, Tp5g05870, Tp6g26320, Tp6g02100, Tp7g01770, Tp6g15890, Tp3g08720,
Tp5g27790, Tp6g37980, Tp7g24180, Tp7g18230, Tp1g38680, Tp6g24120, Tp2g29700, Tp7g13050, Tp6g38130, Tp3g20800, Tp4g10490, Tp7g18550, Tp1g19900, Tp3g19200, Tp6g32960, Tp2g08660, Tp1g15060, Tp3g27650, Tp7g17340, Tp5g23640, Tp1g21780, Tp5g32750, Tp2g13030, Tp3g07610, Tp7g21150,
Tp7g00900, Tp5g15250, Tp7g03690, Tp1g03980, Tp3g15800, Tp2g22050, Tp2g08920, Tp7g05300, Tp2g23170, Tp7g02190, Tp5g35230, Tp7g31340, Tp4g22410, Tp7g17640, Tp2g18600, Tp2g29760, Tp4g22060, Tp2g29260, Tp2g00270, Tp6g36270, Tp6g00410, Tp7g24120, Tp2g00330, Tp3g19710, Tp1g13310,
Tp1g34070, Tp2g23390, Tp6g01930, Tp1g27910, Tp4g29330, Tp3g17630, Tp6g06480, Tp6g36350, Tp4g19120, Tp1g20560, Tp3g14690, Tp3g07430, Tp2g20450, Tp7g20640, Tp1g38260, Tp6g35770, Tp6g26300, Tp6g12710, Tp6g30440, Tp3g15400, Tp2g12680, Tp7g20350, Tp6g39990, Tp2g27180, Tp1g18650,
Tp5g34490, Tp7g14710, Tp4g00710, Tp5g10890, Tp2g09730, Tp4g27540, Tp7g14050, Tp7g01130, Tp5g12670, Tp6g00550, Tp1g36180, Tp1g41270, Tp5g01180, Tp6g00150, Tp6g29970, Tp7g25130, Tp3g03000, Tp2g00810, Tp6g30910, Tp2g00920, Tp1g20610, Tp4g27530, Tp7g16750, Tp5g35210, Tp3g21420,
Tp1g11560, Tp7g12120, Tp3g18290, Tp2g14370, Tp1g00090, Tp1g01500, Tp1g14440, Tp7g00130, Tp1g17500, Tp7g15710, Tp1g35170, Tp2g26950, Tp1g20900, Tp3g16150, Tp6g24690, Tp4g15760, Tp1g10350, Tp3g21410, Tp1g24950, Tp4g14220, Tp2g06550, Tp3g00680, Tp2g05670, Tp4g21330, Tp2g28530,
Tp4g14660, Tp5g00890, Tp6g27820, Tp6g25300, Tp1g40000, Tp7g30950, Tp2g28270, Tp6g00230, Tp4g15710, Tp4g24720, Tp6g07900, Tp7g05490, Tp6g21150, Tp6g09560, Tp6g06100, Tp2g16770, Tp1g00630, Tp5g10790, Tp2g08710, Tp7g30830, Tp5g06730, Tp7g22260, Tp7g28960, Tp1g40330, Tp2g29690
